Pathway: Basal transcription factors - Sylvia atricapilla (blackcap)
KEGG pathway sati03022
Organism: Sylvia atricapilla (blackcap) (Eukaryotes > Animals > Birds > Passeriformes)
Genes are placed on KEGG's reference pathway by orthology. The organism may not use every step.
Only part of this genome's gene assignments is listed here.
Class: Genetic Information Processing > Transcription

Genes:
- CDK7 (136373512): cyclin-dependent kinase 7 [K02202; EC 2.7.11.22, 2.7.11.23]
- TBPL1 (136359103): transcription initiation factor TFIID TATA-box-binding protein [K03120]
- TBP (136359285): transcription initiation factor TFIID TATA-box-binding protein [K03120]
- TBPL2 (136363203): transcription initiation factor TFIID TATA-box-binding protein [K03120]
- GTF2I (136369983): transcription initiation factor TFII-I [K03121]
- GTF2A2 (136367137): transcription initiation factor TFIIA small subunit [K03123]
- GTF2B (136364955): transcription initiation factor TFIIB [K03124]
- TAF1 (136370529): transcription initiation factor TFIID subunit 1 [K03125; EC 2.3.1.48, 2.7.11.1]
- TAF12 (136371272): transcription initiation factor TFIID subunit 12 [K03126]
- TAF13 (136375437): transcription initiation factor TFIID subunit 13 [K03127]
- TAF2 (136371274): (RefSeq) transcription initiation factor TFIID subunit 2 isoform X1 [K03128]
- 136366725: transcription initiation factor TFIID subunit 4 [K03129]
- TAF4B (136368131): transcription initiation factor TFIID subunit 4 [K03129]
- TAF4 (136368582): transcription initiation factor TFIID subunit 4 [K03129]
- TAF5L (136359275): transcription initiation factor TFIID subunit 5 [K03130]
- TAF5 (136364066): transcription initiation factor TFIID subunit 5 [K03130]
- TAF7L (136370521): transcription initiation factor TFIID subunit 7 [K03132]
- TAF10 (136358258): transcription initiation factor TFIID subunit 10 [K03134]
- TAF11 (136371639): transcription initiation factor TFIID subunit 11 [K03135]
- 136359864: transcription initiation factor TFIIE subunit alpha [K03136]
- GTF2E1 (136375485): transcription initiation factor TFIIE subunit alpha [K03136]
- GTF2E2 (136360776): transcription initiation factor TFIIE subunit beta [K03137]
- GTF2F2 (136357760): transcription initiation factor TFIIF subunit beta [K03139; EC 5.6.2.-]
- GTF2H1 (136362400): transcription initiation factor TFIIH subunit 1 [K03141]
- GTF2H2 (136374415): transcription initiation factor TFIIH subunit 2 [K03142]
- GTF2H3 (136369091): transcription initiation factor TFIIH subunit 3 [K03143]
- CCNH (136374558): cyclin H [K06634]
- MNAT1 (136362793): CDK-activating kinase assembly factor MAT1 [K10842]
- ERCC3 (136363631): DNA excision repair protein ERCC-3 [K10843; EC 5.6.2.4]
- ERCC2 (136374918): DNA excision repair protein ERCC-2 [K10844; EC 5.6.2.3]
- GTF2H5 (136359166): TFIIH basal transcription factor complex TTD-A subunit [K10845]
- 136373369: transcription initiation factor TFIID subunit 9 [K14535]
- TAF9B (136373619): transcription initiation factor TFIID subunit 9 [K14535]
- TAF3 (136361130): transcription initiation factor TFIID subunit 3 [K14650]
- TAF15 (136370039): transcription initiation factor TFIID subunit 15 [K14651]
